TCA cycle II (plants and fungi)

Organism: Manihot esculenta
Source: CassavaCyc table of unknown date (computationally predicted pathway/genome database)

Identifier: PWY-5690
Synonyms: TCA cycle -- aerobic respiration; tricarboxylic acid cycle; citric acid cycle; Szent-Gyorgyi-Krebs cycle; Krebs cycle
Pathway class: TCA cycle
Part of: superpathway of cytosolic glycolysis (plants), pyruvate dehydrogenase and TCA cycle
Evidence in the reference record: computational

Summary (from the reference record of this pathway):
One of the main differences between the eukaryotic TCA cycle (described in this pathway) and the prokaryotic TCA cycle I (prokaryotic) is that the later contains an alternative route between (S)-malate and oxaloacetate, catalyzed by the enzyme malate:quinone oxidoreductase (EC 1.1.99.16). That enzyme is found in some bacteria, but is absence from most eukaryotes, in which the reaction is catalyzed only by the mitochondrial malate dehydrogenase (EC 1.1.1.37). Another difference concerns the enzyme isocitrate dehydrogenase. Prokaryotes possess only an isocitrate dehydrogenase (NADP-dependent) form, which supports both respiration via the TCA cycle and glutamate biosynthesis for anabolic reactions. Eukaryotes, on the other hand, have two types of the enzyme - NADP-dependent forms (EC 1.1.1.42) and NAD-dependent forms (EC 1.1.1.41). It has been shown that the NADP-dependent enzymes are involved primarily in glutamate biosynthesis, while the NAD-dependent enzymes are involved in respiration [PMID 2198251].

Steps:
1. fumarate + H2O <=> (S)-malate (EC 4.2.1.2; FUMHYDR-RXN)
   enzyme: fumarase C, encoded by Manes.01G223200, Manes.03G058700, Manes.05G000300
   follows step 9
2. (S)-malate + NAD+ <=> oxaloacetate + NADH + H+ (EC 1.1.1.37; MALATE-DEH-RXN)
   enzyme: malate dehydrogenase, encoded by Manes.01G270900, Manes.03G103200, Manes.03G164100, Manes.05G051000, Manes.05G051100, Manes.06G091900, Manes.07G049100, Manes.10G090600, Manes.13G106000, Manes.14G078500, Manes.15G040800, Manes.15G091900
3. acetyl-CoA + H2O + oxaloacetate => citrate + coenzyme A + H+ (EC 2.3.3.3, 2.3.3.16, 2.3.3.1; CITSYN-RXN)
   enzyme: citrate synthase, encoded by Manes.01G129000, Manes.02G086900, Manes.07G000500, Manes.10G152000
4. citrate <=> cis-aconitate + H2O (EC 4.2.1.3; ACONITATEDEHYDR-RXN)
   enzyme: citrate hydro-lyase (cis-aconitate-forming), encoded by Manes.02G110200, Manes.03G129800, Manes.12G074600, Manes.13G070400
5. cis-aconitate + H2O <=> D-threo-isocitrate (EC 4.2.1.3; ACONITATEHYDR-RXN)
   enzyme: cis-aconitate hydratase, encoded by Manes.02G110200, Manes.03G129800, Manes.12G074600, Manes.13G070400
6. NAD+ + D-threo-isocitrate => 2-oxoglutarate + NADH + CO2 (EC 1.1.1.286, 1.1.1.41; ISOCITRATE-DEHYDROGENASE-NAD+-RXN)
   enzyme: isocitrate dehydrogenase, encoded by Manes.01G153600, Manes.02G112500, Manes.08G008500, Manes.09G063800
7. 2-oxoglutarate + coenzyme A + NAD+ => succinyl-CoA + CO2 + NADH (EC 1.2.1.105; 2OXOGLUTARATEDEH-RXN)
   no enzyme is linked to this step in the database
8. succinyl-CoA + ADP + phosphate <=> succinate + coenzyme A + ATP (EC 6.2.1.5; SUCCCOASYN-RXN)
   enzyme: succinyl-CoA synthetase, encoded by Manes.04G055900, Manes.11G102600, Manes.12G034800, Manes.13G037000
9. an electron-transfer quinone + succinate [in] <=> an electron-transfer quinol + fumarate [in] (EC 1.3.5.1; RXN-14971; location: inner membrane (sensu Gram-negative Bacteria))
   enzyme: succinate dehydrogenase, encoded by Manes.01G134800, Manes.02G093200, Manes.06G101600, Manes.06G101800, Manes.11G103800, Manes.13G091700, Manes.15G154900, Manes.17G108500

Genes (39): Manes.01G223200, Manes.03G058700, Manes.05G000300, Manes.01G270900, Manes.03G103200, Manes.03G164100, Manes.05G051000, Manes.05G051100, Manes.06G091900, Manes.07G049100, Manes.10G090600, Manes.13G106000, Manes.14G078500, Manes.15G040800, Manes.15G091900, Manes.01G129000, Manes.02G086900, Manes.07G000500, Manes.10G152000, Manes.02G110200, Manes.03G129800, Manes.12G074600, Manes.13G070400, Manes.01G153600, Manes.02G112500, Manes.08G008500, Manes.09G063800, Manes.04G055900, Manes.11G102600, Manes.12G034800, Manes.13G037000, Manes.01G134800, Manes.02G093200, Manes.06G101600, Manes.06G101800, Manes.11G103800, Manes.13G091700, Manes.15G154900, Manes.17G108500
